Fatty acid activation in Porphyrobacter dokdonensis DSW 74
Subsystem of EMBL GEMs Porphyrobacter dokdonensis DSW 74, a genome-scale metabolic model of Porphyrobacter dokdonensis DSW 74. It holds 3 reactions and 4 genes.
The model file names no subsystems; reactions are grouped by the subsystem or pathway that their identifiers have in BiGG, VMH, KEGG or MetaCyc, so a group may be only a fragment of its pathway.

1. Fatty acid  CoA ligase  hexadecanoate, EC 6.2.1.3
   ATP + CoA + Hexadecanoate (n-C16:0) → AMP + Palmitoyl-CoA (n-C16:0CoA) + Diphosphate  (cytosol)
   Genes: WP_068863021.1 or WP_068864474.1 or WP_084440009.1 or WP_084440030.1

2. Fatty acid  CoA ligase  hexadecenoate
   ATP + CoA + Hexadecenoate (n-C16:1) → AMP + Hexadecenoyl-CoA (n-C16:1CoA) + Diphosphate  (cytosol)
   Genes: WP_068863021.1 or WP_068864474.1 or WP_084440009.1

3. Fatty acid  CoA ligase  octadecenoate
   ATP + CoA + Octadecenoate (n-C18:1) → AMP + Octadecenoyl-CoA (n-C18:1CoA) + Diphosphate  (cytosol)
   Genes: WP_068863021.1 or WP_068864474.1 or WP_084440009.1

Genes: WP_068863021.1, WP_068864474.1, WP_084440009.1, WP_084440030.1